Inositol phosphate metabolism - Staphylococcus condimenti
KEGG pathway scv00562
Organism: Staphylococcus condimenti (Prokaryotes > Bacteria > Bacilli > Staphylococcus)
Projected from a reference pathway through KEGG orthologs, so not all of it need apply to this organism.
Class: Metabolism > Carbohydrate metabolism

Reactions
  1D-myo-Inositol 3-phosphate => myo-Inositol. 1D-myo-Inositol 3-phosphate + H2O <=> myo-Inositol + Orthophosphate (R01187, EC 3.1.3.25). Catalysed by myo-inositol-1(or 4)-monophosphatase: A4G25_04050, A4G25_11100.
  Inositol 1-phosphate => myo-Inositol. Inositol 1-phosphate + H2O <=> myo-Inositol + Orthophosphate (R01185, EC 3.1.3.25). Catalysed by myo-inositol-1(or 4)-monophosphatase: A4G25_04050, A4G25_11100.
  Glycerone phosphate => D-Glyceraldehyde 3-phosphate. D-Glyceraldehyde 3-phosphate <=> Glycerone phosphate (R01015, EC 5.3.1.1). Catalysed by triosephosphate isomerase (TIM): tpiA (A4G25_05535).
  myo-Inositol 4-phosphate => myo-Inositol. myo-Inositol 4-phosphate + H2O <=> myo-Inositol + Orthophosphate (R01186, EC 3.1.3.25). Catalysed by myo-inositol-1(or 4)-monophosphatase: A4G25_04050, A4G25_11100.
